Sphingolipid metabolism in Corythaixoides concolor

Class: Lipid metabolism. Proteins placed by automatic annotation (unreviewed entries).

Member: sphingomyelin phosphodiesterase (EC 3.1.4.12). Genes: Smpd3 (CORCON_R12334, A0A7L0F487)
  a sphingomyelin + H2O = phosphocholine + an N-acylsphing-4-enine + H(+) [RHEA:19253]
  an N-(acyl)-sphingosylphosphocholine + H2O = an N-acyl-sphingoid base + phosphocholine + H(+) [RHEA:45300]
  1-hexadecanoyl-sn-glycero-3-phosphocholine + H2O = 1-hexadecanoyl-sn-glycerol + phosphocholine + H(+) [RHEA:41119]
  1-O-octadecyl-sn-glycero-3-phosphocholine + H2O = 1-O-octadecyl-sn-glycerol + phosphocholine + H(+) [RHEA:39923]
  a sphingosylphosphocholine + H2O = a sphingoid base + phosphocholine + H(+) [RHEA:45296]
  N-(hexadecanoyl)-sphing-4-enine-1-phosphocholine + H2O = N-hexadecanoylsphing-4-enine + phosphocholine + H(+) [RHEA:45644]
  N-(tetracosanoyl)-sphing-4-enine-1-phosphocholine + H2O = N-tetracosanoyl-sphing-4-enine + phosphocholine + H(+) [RHEA:45324]
  N-(15Z-tetracosenoyl)sphing-4-enine-1-phosphocholine + H2O = N-(15Z-tetracosenoyl)-sphing-4-enine + phosphocholine + H(+) [RHEA:45320]
Member: ceramidase (EC 3.5.1.23). Genes: Acer3 (CORCON_R08480, A0A7L0FQM3), Acer2 (CORCON_R08875, A0A7L0FZE0)
  an N-acylsphing-4-enine + H2O = sphing-4-enine + a fatty acid [RHEA:20856]
  N-(9Z-octadecenoyl)-sphing-4-enine + H2O = sphing-4-enine + (9Z)-octadecenoate [RHEA:41299]
  an N-acylsphinganine + H2O = sphinganine + a fatty acid [RHEA:33551]
Member. Genes: Cers6 (CORCON_R01533, A0A7L0EY31), Cers3 (CORCON_R01868, A0A7L0F538), Cers1 (CORCON_R00306, A0A7L0FNL0), Cers5 (CORCON_R09609, A0A7L0FRS7), Cers2 (CORCON_R08258, A0A7L0FX18), Cers4 (CORCON_R02774, A0A7L0FZW8)
  sphinganine + octadecanoyl-CoA = N-(octadecanoyl)-sphinganine + CoA + H(+) [RHEA:36547]
Member. Genes: Ugcg (CORCON_R11882, A0A7L0FU76)
  N-(9Z-octadecenoyl)-sphing-4-enine + UDP-alpha-D-xylose = beta-D-xylosyl-(1<->1')-N-(9Z-octadecenoyl)-sphing-4-enine + UDP + H(+) [RHEA:70247]
  UDP-alpha-D-xylose + an N-acylsphing-4-enine = a beta-D-xylosyl-(1<->1')-N-acylsphing-4-enine + UDP + H(+) [RHEA:70243]
Other members. Genes: Sptssb_0 (CORCON_R06878, A0A7L0FDS1), Sptssb_1 (CORCON_R08644, A0A7L0FFZ7)
